External stimuli response > pathogen > defense mechanisms > systemic acquired resistance (SAR) > pipecolic acid metabolism > cyclodeaminase (SARD4)
Brassica oleracea, MapMan bin assignment (PLAZA 5.0)

Identifier: 26.9.3.1.5.2
Parent bin: External stimuli response > pathogen > defense mechanisms > systemic acquired resistance (SAR) > pipecolic acid metabolism

Genes assigned to this bin (1):
- BolC2t08072H
